# Protein homeostasis > protein quality control > ER Quality Control (ERQC) machinery > BiP chaperone system > ERdj3B-BiP-SDF2 chaperone complex

Organism: Calamus simplicifolius
Source: MapMan bin assignment (PLAZA 5.0)

Protein homeostasis > protein quality control > ER Quality Control (ERQC) machinery > BiP chaperone system > ERdj3B-BiP-SDF2 chaperone complex > chaperone component BiP (7):
CALSI_Maker00009263, CALSI_Maker00011893, CALSI_Maker00021106, CALSI_Maker00028952, CALSI_Maker00042383, CALSI_Maker00044151, CALSI_Maker00046978

Protein homeostasis > protein quality control > ER Quality Control (ERQC) machinery > BiP chaperone system > ERdj3B-BiP-SDF2 chaperone complex > co-chaperone component ERdj3a (4):
CALSI_Maker00024969, CALSI_Maker00026760, CALSI_Maker00037989, CALSI_Maker00048681

Protein homeostasis > protein quality control > ER Quality Control (ERQC) machinery > BiP chaperone system > ERdj3B-BiP-SDF2 chaperone complex > component SDF2 (5):
CALSI_Maker00013687, CALSI_Maker00023383, CALSI_Maker00023565, CALSI_Maker00026987, CALSI_Maker00049890

Identifier: 19.1.1.2.1
Parent bin: Protein homeostasis > protein quality control > ER Quality Control (ERQC) machinery > BiP chaperone system
Child terms with annotated genes: Protein homeostasis > protein quality control > ER Quality Control (ERQC) machinery > BiP chaperone system > ERdj3B-BiP-SDF2 chaperone complex > chaperone component BiP (7); Protein homeostasis > protein quality control > ER Quality Control (ERQC) machinery > BiP chaperone system > ERdj3B-BiP-SDF2 chaperone complex > co-chaperone component ERdj3a (4); Protein homeostasis > protein quality control > ER Quality Control (ERQC) machinery > BiP chaperone system > ERdj3B-BiP-SDF2 chaperone complex > component SDF2 (5)
